Propanoyl-CoA degradation in Acidipropionibacterium jensenii

Class: Metabolic intermediate metabolism. Proteins placed by automatic annotation (unreviewed entries).

Sub-pathway: succinyl-CoA from propanoyl-CoA
Step 3 of 3: methylmalonyl-CoA mutase (EC 5.4.99.2). Genes: mutA (NCTC13652_00868, A0A3S4UQA1)
  (R)-methylmalonyl-CoA = succinyl-CoA [RHEA:22888]
